EMBL GEMs Desulfovirgula thermocuniculi DSM 16036: Glycine, serine, alanine, and threonine metabolism
Organism: Desulfovirgula thermocuniculi DSM 16036
3 reactions and 3 genes.
The model file names no subsystems; reactions are grouped by the subsystem or pathway that their identifiers have in BiGG, VMH, KEGG or MetaCyc, so a group may be only a fragment of its pathway.

- L-Homoserine + NAD+ ⇌ L-Aspartate 4-semialdehyde + H+ + NADH in the cytosol. HSDx (EC 1.1.1.3), encoded by WP_027718745.1.
- L-Allo-threonine → Acetaldehyde + Glycine in the cytosol. L-allo-Threonine Aldolase (EC 4.1.2.5), encoded by WP_027717064.1.
- L-Threonine → Acetaldehyde + Glycine in the cytosol. Threonine aldolase (EC 4.1.2.5), encoded by WP_027717064.1 or WP_027717610.1.